Organism: Streptosporangium canum. Proteins placed by automatic annotation (unreviewed entries).

Sub-pathway: AMP from IMP
Step 1 of 2: adenylosuccinate synthase (EC 6.3.4.4). Genes: purA (SAMN05216275_11648, A0A1I3WC78), purA (SAMN05216275_13920, A0A1I4D3J8)
  IMP + L-aspartate + GTP = N(6)-(1,2-dicarboxyethyl)-AMP + GDP + phosphate + 2 H(+) [RHEA:15753]
Step 2 of 2: adenylosuccinate lyase (EC 4.3.2.2). Genes: SAMN05216275_102291 (A0A1I3GZC1)
  (2S)-2-[5-amino-1-(5-phospho-beta-D-ribosyl)imidazole-4-carboxamido]succinate = 5-amino-1-(5-phospho-beta-D-ribosyl)imidazole-4-carboxamide + fumarate [RHEA:23920]
  N(6)-(1,2-dicarboxyethyl)-AMP = fumarate + AMP [RHEA:16853]

Pathway: AMP biosynthesis via de novo pathway (purine metabolism) in Streptosporangium canum.
